Organism: Holospora elegans E1. Proteins placed by automatic annotation (unreviewed entries).

Member: enoyl-[acyl-carrier-protein] reductase (NADH) (EC 1.3.1.9). Genes: HE1_00479 (A0A023DY54)
  a 2,3-saturated acyl-[ACP] + NAD(+) = a (2E)-enoyl-[ACP] + NADH + H(+) [RHEA:10240]
Member: beta-ketoacyl-[acyl-carrier-protein] synthase I (EC 2.3.1.41); beta-ketoacyl-[acyl-carrier-protein] synthase II (EC 2.3.1.179). Genes: HE1_01195 (A0A023E070)
  a fatty acyl-[ACP] + malonyl-[ACP] + H(+) = a 3-oxoacyl-[ACP] + holo-[ACP] + CO2 [RHEA:22836]
  (9Z)-hexadecenoyl-[ACP] + malonyl-[ACP] + H(+) = 3-oxo-(11Z)-octadecenoyl-[ACP] + holo-[ACP] + CO2 [RHEA:55040]
Other members. Genes: HE1_00370 (A0A023DXZ1), acpP (HE1_01196, A0A023DZ95)

Pathway: fatty acid biosynthesis (lipid metabolism) in Holospora elegans E1.
